Organism: Panicum virgatum
Source: SwitchgrassCyc enzyme list, placed on PMN pathways by enzyme name (computationally predicted pathway/genome database)

Steps:
1. β-carotene <=> 9-cis-β-carotene (EC 5.2.1.14)
   enzyme: beta-carotene isomerase, encoded by Pavir.8KG302700, Pavir.6NG016756, Pavir.3NG154232, Pavir.6KG017900, Pavir.3KG127800, Pavir.8NG268500
2. 9-cis-β-carotene + dioxygen => 9-cis-10'-apo-β-carotenal + β-ionone (EC 1.13.11.68)
   enzyme: 9-cis-beta-carotene 9',10'-cleavage dioxygenase, encoded by Pavir.7KG278500, Pavir.7NG273200
3. 9-cis-10'-apo-β-carotenal + 2 dioxygen => carlactone + (2E,4E,6E)-7-hydroxy-4-methylhepta-2,4,6-trienal (EC 1.13.11.69)
   no enzyme is linked to this step in the database
4. carlactone + dioxygen + an oxidized electron carrier => carlactone carboxylate + a reduced two electron carrier + H+
   no enzyme is linked to this step in the database
5. carlactone carboxylate + an oxidized electron carrier + H+ => (+)-5-deoxystrigol + a reduced two electron carrier
   no enzyme is linked to this step in the database

Genes (8): Pavir.8KG302700, Pavir.6NG016756, Pavir.3NG154232, Pavir.6KG017900, Pavir.3KG127800, Pavir.8NG268500, Pavir.7KG278500, Pavir.7NG273200

Pathway name: 5-deoxystrigol biosynthesis

Identifier: PWY-7101
Pathway class: Plant Hormone Biosynthesis
Linked pathways: β-carotene -> β-carotene biosynthesis
Evidence in the reference record: computational

Summary (from the reference record of this pathway):
General Background Strigolactones are plant hormones that stimulate the branching and growth of symbiotic arbuscular mycorrhizal fungi, but inhibit plant shoot branching. They promote the probability of establishment of a symbiotic association between the plant and the fungi. The first strigolactone ((+)-strigol) was described from Gossypium hirsutum (cotton) infected by the root parasitic weeds Striga (witchweed) (hence the name). It has been shown that the seeds of the parasites germinated only if they were exposed to stimulant molecules present in the root exudate of the host. Although the nature of strigol was not understood at the time, it was observed that it was active at hormonal levels [PMID 17780042]. Discovery of additional strigolactones from other plants followed, such as sorgolactone from Sorghum bicolor, alectrol from Vigna unguiculata and (+)-orobanchol from Trifolium pratense (red clover). The real purpose of strigolactones, which was understood 40 years after the discovery of strigol, is to promote the formation of symbiotic associations known as arbuscular mycorrhiza, which consist of close interaction between the plants roots and Glomeromycota fungi [PMID 15944706, 16574693]. Arbuscular mycorrhiza, which are found in more than 80% of higher plant species, are one of the most ancient symbioses of land plants. The fungi acquire and deliver nutrients to the plants, which in return provide the fungi with carbohydrates produced by photosynthesis [PMID 15944687]. The lactones induce extensive hyphal branching in germinating spores of the fungi, which increases the chance of contact with the root and subsequently infecting it. The branching phenomenon has been known for more than 30 years before the identity of the chemical signal that promotes it has been traced to strigolactone. Since strigolactones are very labile and active at concentrations as low as picomolar, they are active only in close proximity to potential host roots, ensuring successful interaction between the fungi and the roots. About This Pathway Although the involvement of several dioxygenases in the pathway has been found earlier, full understanding of the earlier steps of the pathway leading to strigolactones biosynthesis was obtained only in 2012 [PMID 22422982]. The first committed step is catalyzed by a β-carotene isomerase, which converts the all-trans version of β-carotene to 9-cis-β-carotene. A dioxygenase, encoded by the CCD7 gene, cleaves this molecule between the 10' and 9' positions, producing 9-cis-10'-apo-β-carotenal (and releasing β-ionone). The key enzyme of the pathway, encoded by the CCD8 gene, catalyzes a complex reaction that involves the incorporation of two oxygen molecules and complete rearrangement, resulting in carlactone, a precursor of strigolactones that already contains some of the important structural features [PMID 22422982]. While the later steps of the pathway are not known yet, it has been proposed that only two additional steps may be necessary to obtain the synthesis of (+)-5-deoxystrigol [PMID 22422982].
